A KEGG organism pathway
Organism: Thermosynechococcus sichuanensis (Prokaryotes > Bacteria > Cyanobacteriota > Thermosynechococcus)
The steps and any description are KEGG's general ones. This genome's genes are matched to them by orthology.
Only part of this genome's gene assignments is listed here.

Reaction sequence 1
1. L-Serine => O-Acetyl-L-serine. L-Serine + Acetyl-CoA <=> O-Acetyl-L-serine + CoA (R00586, EC 2.3.1.30). Catalysed by serine O-acetyltransferase: cysE (D3A95_03935).
2. O-Acetyl-L-serine + Hydrogen sulfide => L-Cysteine. O-Acetyl-L-serine + Hydrogen sulfide <=> L-Cysteine + Acetate (R00897, EC 2.5.1.47). Catalysed by cysteine synthase: D3A95_08000, cysK (D3A95_08640).

Reaction sequence 2 (genes listed for only part of it)
1. Sulfate <=> Adenylyl sulfate. ATP + Sulfate <=> Diphosphate + Adenylyl sulfate (R00529, EC 2.7.7.4). Catalysed by sulfate adenylyltransferase: sat (D3A95_00500).
2. Adenylyl sulfate => 3'-Phosphoadenylyl sulfate. Reaction R00509.
3. 3'-Phosphoadenylyl sulfate => Sulfite. Thioredoxin + 3'-Phosphoadenylyl sulfate <=> Thioredoxin disulfide + Sulfite + Adenosine 3',5'-bisphosphate (R02021, EC 1.8.4.8). Catalysed by phosphoadenosine phosphosulfate reductase: cysH (D3A95_12325).
4. Sulfite <=> Hydrogen sulfide. Hydrogen sulfide + 6 Oxidized ferredoxin + 3 H2O <=> Sulfite + 6 Reduced ferredoxin + 6 H+ (R00859, EC 1.8.7.1). Catalysed by sulfite reductase (ferredoxin): sir (D3A95_05645).

Further reactions
  3'-Phosphoadenylyl sulfate => Adenylyl sulfate. 3'-Phosphoadenylyl sulfate + H2O <=> Adenylyl sulfate + Orthophosphate (R00508, EC 3.1.3.7). Catalysed by 3'(2'), 5'-bisphosphate nucleotidase: D3A95_04495.

Other genes on the map
  cysT (D3A95_02530): sulfate/thiosulfate transport system permease protein [K02046]
  D3A95_02525: sulfate ABC transporter substrate-binding protein [K23163]

The pathway described above: Sulfur metabolism - Thermosynechococcus sichuanensis
KEGG pathway tsq00920
Class: Metabolism > Energy metabolism

Modules complete in this genome
  Cysteine biosynthesis, serine => cysteine (M00021)
